Folate metabolism in Bifidobacterium longum ERR2221141
Subsystem of AGORA2 Bifidobacterium longum ERR2221141, a genome-scale metabolic model of Bifidobacterium longum ERR2221141, version 2.01. It holds 21 reactions and 10 genes.

1. 4-amino-4-deoxychorismate synthase (ADCS), EC 2.6.1.85
   chorismate + L-glutamine => 4-amino-4-deoxychorismate + L-glutamate  (cytosol)
   Genes: ERR2221141.contigs.RAST.CDS.1419

2. dihydrofolate synthase (DHFS), EC 6.3.2.12
   ATP + Dihydropteroate + L-glutamate => ADP + 7,8-Dihydrofolate + H+ + phosphate  (cytosol)
   Genes: ERR2221141.contigs.RAST.CDS.170 and ERR2221141.contigs.RAST.CDS.170

3. dihydrofolate reductase (DHFOR2), EC 1.5.1.3
   7,8-Dihydrofolate + NADP+ <=> Folate + NADPH  (cytosol)
   Genes: ERR2221141.contigs.RAST.CDS.655

4. Dihydrofolate Reductase (DHFR), EC 1.5.1.3
   7,8-Dihydrofolate + H+ + NADPH <=> NADP+ + 5,6,7,8-Tetrahydrofolate  (cytosol)
   Genes: ERR2221141.contigs.RAST.CDS.655

5. TetrahydrofolateL-glutamate gamma-ligase (ADP-forming) (FPGS_tm), EC 6.3.2.17
   ATP + L-glutamate + 5,6,7,8-Tetrahydrofolate => ADP + H+ + phosphate + Tetrahydrofolyl-[Glu](2)  (cytosol)
   Genes: ERR2221141.contigs.RAST.CDS.170 and ERR2221141.contigs.RAST.CDS.170

6. Formate-Tetrahydrofolate Ligase (FTHFL), EC 6.3.2.17
   ATP + Formate + 5,6,7,8-Tetrahydrofolate => 10-Formyltetrahydrofolate + ADP + phosphate  (cytosol)
   Genes: ERR2221141.contigs.RAST.CDS.1526

7. Folylpolyglutamate Synthetase (10Fthf) (FPGS7), EC 6.3.2.17
   10-Formyltetrahydrofolate + ATP + 4 L-glutamate => 10-formyltetrahydrofolate-[Glu](5) + ADP + 3 H2O + H+ + phosphate  (cytosol)
   Genes: ERR2221141.contigs.RAST.CDS.170 and ERR2221141.contigs.RAST.CDS.170

8. Methenyltetrahydrofolate Cyclohydrolase (MTHFC), EC 3.5.4.9
   H2O + 5,10-Methenyltetrahydrofolate <=> 10-Formyltetrahydrofolate + H+  (cytosol)
   Genes: ERR2221141.contigs.RAST.CDS.1526 or (ERR2221141.contigs.RAST.CDS.500 and ERR2221141.contigs.RAST.CDS.500)

9. alkaline phosphatase (Dihydroneopterin) (AKP1), EC 3.1.3.1
   7,8-dihydroneopterin 3-triphosphate(4-) + 3 H2O => Dihydroneopterin + 2 H+ + 3 phosphate  (cytosol)

10. dihydroneopterin aldolase (DHNPA), EC 4.1.2.25
   Dihydroneopterin => 2-Amino-4-hydroxy-6-hydroxymethyl-7,8-dihydropteridine + glycolaldehyde  (cytosol)
   Genes: ERR2221141.contigs.RAST.CDS.677

11. dihydropteroate synthase (DHPS), EC 2.5.1.15
   2-Amino-4-hydroxy-6-hydroxymethyl-7,8-dihydropteridine + 4-Aminobenzoate => Dihydropteroate + H2O  (cytosol)
   Genes: ERR2221141.contigs.RAST.CDS.676

12. 2-amino-4-hydroxy-6-hydroxymethyldihydropteridine diphosphokinase (HPPK), EC 2.7.6.3
   2-Amino-4-hydroxy-6-hydroxymethyl-7,8-dihydropteridine + ATP => 2-Amino-4-hydroxy-6-hydroxymethyl-7,8-dihydropteridine diphosphate + AMP + H+  (cytosol)
   Genes: ERR2221141.contigs.RAST.CDS.677

13. dihydropteroate synthase (FOLD3), EC 2.5.1.15
   2-Amino-4-hydroxy-6-hydroxymethyl-7,8-dihydropteridine diphosphate + 4-Aminobenzoate => Dihydropteroate + Diphosphate  (cytosol)
   Genes: ERR2221141.contigs.RAST.CDS.676

14. Meso-diaminopimelate D-dehydrogenase (DAPMDH), EC 1.4.1.16
   meso-2,6-Diaminoheptanedioate + H2O + NADP+ <=> H+ + L-2-Amino-6-oxopimelate + NADPH + Ammonium  (cytosol)

15. 5-Formethyltetrahydrofolate Cyclo-Ligase (FTHFCL), EC 6.3.3.2
   5-formyltetrahydrofolate(2-) + ATP => ADP + 5,10-Methenyltetrahydrofolate + phosphate  (cytosol)
   Genes: ERR2221141.contigs.RAST.CDS.242

16. Methylenetetrahydrofolate Dehydrogenase (NADP) (MTHFD), EC 1.5.1.5
   5,10-Methylenetetrahydrofolate + NADP+ <=> 5,10-Methenyltetrahydrofolate + NADPH  (cytosol)
   Genes: ERR2221141.contigs.RAST.CDS.500 and ERR2221141.contigs.RAST.CDS.500

17. methylenetetrahydrofolate reductase NADPH2 (METFR), EC 1.5.1.20
   5-Methyltetrahydrofolate + NADP+ <=> 2 H+ + 5,10-Methylenetetrahydrofolate + NADPH  (cytosol)
   Genes: ERR2221141.contigs.RAST.CDS.1119

18. GTP 7, 8-8, 9-Dihydrolase (r0120), EC 3.5.4.16
   GTP + H2O => Formamidopyrimidine nucleoside triphosphate  (cytosol)
   Genes: ERR2221141.contigs.RAST.CDS.675

19. Formamidopyrimidine Nucleoside Triphosphate 7, 8-8, 9-Dihydrolase (r0775), EC 3.5.4.16
   Formamidopyrimidine nucleoside triphosphate + H2O => 2,5-Diaminopyrimidine nucleoside triphosphate + Formate + H+  (cytosol)
   Genes: ERR2221141.contigs.RAST.CDS.675

20. GTP 7, 8-8, 9-Dihydrolase (r0777), EC 3.5.4.16
   2,5-Diaminopyrimidine nucleoside triphosphate => 2,5-Diamino-6-(5-triphosphoryl-3,4-trihydroxy-2-oxopentyl)- amino-4-oxopyrimidine  (cytosol)
   Genes: ERR2221141.contigs.RAST.CDS.675

21. 2-Amino-4-Hydroxy-6- (Erythro-1, 2, 3-Trihydroxypropyl) Dihydropteridine Triphosphate 7, 8-8, 9-Dihydrolase (r0708), EC 3.5.4.16
   7,8-dihydroneopterin 3-triphosphate(4-) + H2O => 2,5-Diamino-6-(5-triphosphoryl-3,4-trihydroxy-2-oxopentyl)- amino-4-oxopyrimidine  (cytosol)
   Genes: ERR2221141.contigs.RAST.CDS.675

Genes: ERR2221141.contigs.RAST.CDS.1419, ERR2221141.contigs.RAST.CDS.655, ERR2221141.contigs.RAST.CDS.170, ERR2221141.contigs.RAST.CDS.677, ERR2221141.contigs.RAST.CDS.676, ERR2221141.contigs.RAST.CDS.242, ERR2221141.contigs.RAST.CDS.1526, ERR2221141.contigs.RAST.CDS.1119, ERR2221141.contigs.RAST.CDS.500, ERR2221141.contigs.RAST.CDS.675